(R)-noradrenaline biosynthesis in Pampusana beccarii

Class: Catecholamine biosynthesis. Proteins placed by automatic annotation (unreviewed entries).

Sub-pathway: (R)-noradrenaline from dopamine
Step 1 of 1: dopamine beta-monooxygenase (EC 1.14.17.1). Genes: Dbh (ALOBEC_R00042, A0A7L4FJQ9)
  dopamine + 2 L-ascorbate + O2 = (R)-noradrenaline + 2 monodehydro-L-ascorbate radical + H2O [RHEA:19117]
